Organism: Sorghum bicolor
Source: MapMan bin assignment (PLAZA 5.0)

4-epimerase (5):
- LOC8054338 (UDP-glucuronate 4-epimerase 2)
- LOC8058966 (UDP-glucuronate 4-epimerase 6)
- LOC8060967 (UDP-glucuronate 4-epimerase 6)
- LOC8077283 (UDP-glucuronate 4-epimerase 1)
- LOC8082728 (UDP-glucuronate 4-epimerase 1)

Salvage (1):
LOC8072310

MapMan bin: Carbohydrate metabolism > nucleotide sugar biosynthesis > UDP-D-galacturonic acid biosynthesis
Identifier: 3.13.4
Parent bin: Carbohydrate metabolism > nucleotide sugar biosynthesis
Child terms with annotated genes: Carbohydrate metabolism > nucleotide sugar biosynthesis > UDP-D-galacturonic acid biosynthesis > UDP-D-glucuronic acid 4-epimerase (5); Carbohydrate metabolism > nucleotide sugar biosynthesis > UDP-D-galacturonic acid biosynthesis > salvage biosynthesis (1)
